TCA cycle in Scandinavium goeteborgense CCUG 66741

Genome GCF_003935895.2 (Gammaproteobacteria); 14 of 16 orthologous groups present.

- GltA, Citrate synthase (COG0372; EC 2.3.3.16): A8O29_RS16080 (WP_125352637.1, 428 aa)
  oxaloacetate + acetyl-CoA + H2O = citrate + CoA + H(+)
- AcnA, Aconitase A (COG1048; EC 4.2.1.3): A8O29_RS13070 (WP_110507932.1, 891 aa)
  citrate = D-threo-isocitrate
- AcnB, Aconitase B (COG1049; EC 4.2.1.3): A8O29_RS18965 (WP_125355757.1, 865 aa)
  citrate = D-threo-isocitrate
- Icd, Isocitrate dehydrogenase (COG0538; EC 1.1.1.42): A8O29_RS14010 (WP_125353689.1, 416 aa)
  D-threo-isocitrate + NADP(+) = 2-oxoglutarate + CO2 + NADPH
- LeuB, Isocitrate dehydrogenase (COG0473; EC 1.1.1.42): A8O29_RS19235 (WP_110510752.1, 363 aa)
  D-threo-isocitrate + NADP(+) = 2-oxoglutarate + CO2 + NADPH
- SucA, 2-oxoglutarate dehydrogenase complex, dehydrogenase (E1) component (COG0567; EC 1.2.4.2): A8O29_RS16055 (WP_125352643.1, 935 aa)
  N(6)-[(R)-lipoyl]-L-lysyl-[protein] + 2-oxoglutarate + H(+) = N(6)-[(R)-S(8)-succinyldihydrolipoyl]-L-lysyl-[protein] + CO2
- SucD, Succinyl-CoA synthetase, alpha subunit (COG0074; EC 6.2.1.5): A8O29_RS16040 (WP_125352645.1, 289 aa)
  succinate + ATP + CoA = succinyl-CoA + ADP + phosphate
- SucC, Succinyl-CoA synthetase, beta subunit (COG0045; EC 6.2.1.5): A8O29_RS16045 (WP_110510089.1, 388 aa)
  succinate + ATP + CoA = succinyl-CoA + ADP + phosphate
- SdhA, Succinate dehydrogenase, flavoprotein subunit (COG1053; EC 1.3.5.1): A8O29_RS16065 (WP_125352639.1, 588 aa), A8O29_RS16815 (WP_125355285.1, 924 aa), A8O29_RS20560 (WP_110510946.1, 596 aa)
  a quinone + succinate = fumarate + a quinol
- SdhB/FrdB, Succinate dehydrogenase, Fe-S protein subunit (COG0479; EC 1.3.5.1): A8O29_RS16060 (WP_125352641.1, 238 aa), A8O29_RS20565 (WP_125351810.1, 244 aa)
  a quinone + succinate = fumarate + a quinol
- TtdA, Fumarate hydratase class I, N-terminal domain (COG1951; EC 4.2.1.2): A8O29_RS10665 (WP_174081299.1, 548 aa), A8O29_RS16825 (WP_174081381.1, 549 aa)
  (S)-malate = fumarate + H2O
- FumA, Fumarate hydratase class I, C-terminal domain (COG1838; EC 4.2.1.2): A8O29_RS10665 (WP_174081299.1, 548 aa), A8O29_RS16825 (WP_174081381.1, 549 aa)
  (S)-malate = fumarate + H2O
- FumC, Fumarase hydratase, class II (COG0114; EC 4.2.1.2): A8O29_RS10670 (WP_174081300.1, 467 aa)
  (S)-malate = fumarate + H2O
- Mdh, Malate dehydrogenase (COG0039; EC 1.1.1.37): A8O29_RS02975 (WP_125352507.1, 311 aa)
  (S)-malate + NAD(+) = oxaloacetate + NADH + H(+)
Not found in this genome: IcdM (COG2838), AllD (COG2055)
